Organism: Ruegeria marina. Proteins placed by automatic annotation (unreviewed entries).

Sub-pathway: dinitrogen from nitrate
Step 4 of 4: nitrous-oxide reductase (EC 1.7.2.4). Genes: nosZ (SAMN04488239_10770, A0A1G6UGK9)
  N2 + 2 Fe(III)-[cytochrome c] + H2O = nitrous oxide + 2 Fe(II)-[cytochrome c] + 2 H(+) [RHEA:43108]

Pathway: nitrate reduction (denitrification) (nitrogen metabolism) in Ruegeria marina.
